A KEGG organism pathway
Organism: Methylophaga pinxianii (Prokaryotes > Bacteria > other Gammaproteobacteria > Methylophaga)
Projected from a reference pathway through KEGG orthologs, so not all of it need apply to this organism.

[Reaction sequence 1 (genes listed for only part of it)]
Step 1: Acetyl-CoA + Oxaloacetate <=> Citrate. Citrate + CoA <=> Acetyl-CoA + H2O + Oxaloacetate (R00351, EC 2.3.3.5). Catalysed by 2-methylcitrate synthase: LGT42_005815.
Step 2: Citrate <=> cis-Aconitate. Citrate <=> cis-Aconitate + H2O (R01325, EC 4.2.1.3). Catalysed by aconitate hydratase 2 / 2-methylisocitrate dehydratase: acnB (LGT42_008290).
Step 3: cis-Aconitate <=> Isocitrate. Isocitrate <=> cis-Aconitate + H2O (R01900, EC 4.2.1.3). Catalysed by aconitate hydratase 2 / 2-methylisocitrate dehydratase: acnB.
Step 4: Isocitrate => Glyoxylate. Reaction R00479. No gene is listed for this step.
Step 5: Acetyl-CoA + Glyoxylate => (S)-Malate. Reaction R00472 or R00473 then R10612. No gene is listed for this step.
Step 6: (S)-Malate <=> Oxaloacetate. (S)-Malate + NAD+ <=> Oxaloacetate + NADH + H+ (R00342, EC 1.1.1.37). Catalysed by malate dehydrogenase: LGT42_002640.

[Further reactions]
- 2-Phosphoglycolate => Glycolate. 2-Phosphoglycolate + H2O <=> Glycolate + Orthophosphate (R01334, EC 3.1.3.18). Catalysed by phosphoglycolate phosphatase: LGT42_005110.
- Hydrogen peroxide => Oxygen. 2 Hydrogen peroxide <=> Oxygen + 2 H2O (R00009, EC 1.11.1.6). Catalysed by catalase: LGT42_000935, LGT42_001995.
- Glycine => L-Serine. 5,10-Methylenetetrahydrofolate + Glycine + H2O <=> Tetrahydrofolate + L-Serine (R00945, EC 2.1.2.1). Catalysed by glycine hydroxymethyltransferase: LGT42_007015.
- Glycine => Ammonia. Glycine + Tetrahydrofolate + NAD+ <=> 5,10-Methylenetetrahydrofolate + Ammonia + CO2 + NADH + H+ (R01221, EC 1.4.1.27). Catalysed by dihydrolipoyl dehydrogenase: lpdA (LGT42_008250); glycine cleavage system H protein: gcvH (LGT42_006895).
- Formate <=> CO2. Formate + NAD+ <=> H+ + CO2 + NADH (R00519, EC 1.17.1.9). Catalysed by formate dehydrogenase major subunit: fdhF (LGT42_004075); formate dehydrogenase iron-sulfur subunit: LGT42_004080; formate dehydrogenase subunit gamma: LGT42_004085.
- L-Glutamate => L-Glutamine. ATP + L-Glutamate + Ammonia <=> ADP + Orthophosphate + L-Glutamine (R00253, EC 6.3.1.2). Catalysed by glutamine synthetase: LGT42_000660, glnT (LGT42_011270), glnA (LGT42_012000).
- Acetate => Acetyl-CoA. ATP + Acetate + CoA <=> AMP + Diphosphate + Acetyl-CoA (R00235, EC 6.2.1.1). Catalysed by acetyl-CoA synthetase: acs (LGT42_009095).
- 4-Hydroxy-2-oxoglutarate <=> Pyruvate + Glyoxylate (R00470, EC 4.1.3.42). Catalysed by 2-dehydro-3-deoxyphosphogluconate aldolase / (4S)-4-hydroxy-2-oxoglutarate aldolase: LGT42_007470.
- N-Formylderivatives => Formate. Formamide + H2O <=> Formate + Ammonia (R00524, EC 3.5.1.49). Catalysed by formamidase: LGT42_000790.
- N-Formylderivatives => Formate. 10-Formyltetrahydrofolate + H2O <=> Formate + Tetrahydrofolate (R00944, EC 3.5.1.10). Catalysed by formyltetrahydrofolate deformylase: purU (LGT42_012635).

The pathway described above: Glyoxylate and dicarboxylate metabolism - Methylophaga pinxianii
KEGG pathway mpin00630
Class: Metabolism > Carbohydrate metabolism
